Organism: Lacinutrix 5H-3-7-4, genome GCF_000211855.2 (Bacteroidota); 5 of 9 orthologous groups of one pathway present.

- NadC, Nicotinate-nucleotide pyrophosphorylase (COG0157; EC 2.4.2.19): LACAL_RS10310 (WP_013870673.1, 286 aa)
- NadD, Nicotinate mononucleotide adenylyltransferase (COG1057; EC 2.7.7.18): LACAL_RS04375 (WP_013869496.1, 193 aa)
- NadE, NAD+ synthase (COG0171; EC 6.3.1.5): LACAL_RS02220 (WP_013869069.1, 262 aa)
- PncC, Nicotinamide mononucleotide deamidase (COG1546; EC 3.5.1.42): LACAL_RS00895 (WP_013868807.1, 415 aa)
- NadR3, Ribosylnicotinamide kinase (COG3172; EC 2.7.1.22): LACAL_RS06235 (WP_013869867.1, 189 aa)
Not found in this genome: NadB (COG0029), NadA (COG0379), PncB (COG1488), NadR (COG1056)

Pathway or system: NAD biosynthesis.
